Organism: Lonicera japonica
Source: MapMan bin assignment (PLAZA 5.0)

Genes assigned to this bin (2):
- Lj7A540G53
- Lj7C679G14

MapMan bin: RNA processing > messenger ribonucleoparticle (mRNP) export > TREX/THO mRNP trafficking complex > THO subcomplex > component THOC6
Identifier: 16.10.1.1.5
Parent bin: RNA processing > messenger ribonucleoparticle (mRNP) export > TREX/THO mRNP trafficking complex > THO subcomplex
